One subsystem of KBase model GCF_000025285.1, a genome-scale metabolic model of Archaeoglobus profundus DSM 5631: 3 reactions and 3 genes.
The model file names no subsystems; reactions are grouped by the subsystem or pathway that their identifiers have in BiGG, VMH, KEGG or MetaCyc, so a group may be only a fragment of its pathway.

1. O-Phospho-4-hydroxy-L-threonine phospho-lyase (adding water), EC 4.2.3.1
   H2O + 4-(Phosphonooxy)-threonine -> Phosphate + 4-Hydroxy-L-threonine  (cytosol)
   Genes: thrC

2. Pyridoxal 5-phosphate synthase
   L-Glutamine + Glyceraldehyde3-phosphate + D-Ribulose5-phosphate -> 3 H2O + Phosphate + Pyridoxal phosphate + L-Glutamate + H+  (cytosol)
   Genes: pdxT or pdxS

3. Pyridoxamine:pyruvate aminotransferase, EC 2.6.1.30
   Pyruvate + PM -> L-Alanine + Pyridoxal  (cytosol)

Subsystem: Vitamin B6 metabolism